Carbohydrate-active enzymes of one genome, by CAZy family (locus or protein name [GenBank protein]).
Glycoside Hydrolases (GH) in 16 proteins; GlycosylTransferases (GT) in 35 proteins; Carbohydrate Esterases (CE) in 2 proteins; Carbohydrate-Binding Modules (CBM) in 5 proteins

GH3
  ACM219_05490 (NagZ) [XOY85177.1]
GH23
  ACM219_06500 (MltF) [XOY83445.2]
  ACM219_10900 (MltC) [XOY84128.2]
  ACM219_02995 [XOY84769.1]
GH24
  ACM219_04190 [XOY84967.1]
  ACM219_06680 [XOY83478.1]
  ACM219_03485 [XOY84850.1]
GH29
  ACM219_09415 [XSS74900.1]
GH32
  ACM219_06795 [XSS74961.1]
GH33
  ACM219_10635 [XSS74875.1]
GH35
  ACM219_12145 [XSS75059.1]
GH77
  ACM219_02405 (MalQ) [XOY84679.1]
GH102
  ACM219_04525 (MltA) [XOY85028.1]
GH103
  ACM219_04605 [XOY85284.2]
GT2
  ACM219_01345 [XOY84515.2]
  ACM219_05625 [XOY85194.1]
  ACM219_00635 [XOY84399.1]
  ACM219_00630 [XOY84398.1]
  ACM219_05455 [XOY85171.1]
  ACM219_07395 [XSS74945.1]
GT4
  ACM219_01355 (fragment) [XOY84517.2]
  ACM219_01375 (fragment) [XOY84520.1]
  ACM219_01380 (fragment) [XOY84521.1]
  ACM219_12160 (fragment) [XSS75080.1]
GT5
  ACM219_02655 (GlgA) [XOY84721.1]
GT8
  ACM219_05460 [XOY85291.2]
GT9
  ACM219_05665 [XOY85201.1]
  ACM219_07340 (WaaF) [XOY83573.2]
  ACM219_08775 [XOY83785.1]
GT19
  ACM219_05720 (LpxB) [XOY85212.1]
GT25
  ACM219_05470 [XOY85173.2]
  ACM219_05465 [XOY85172.2]
  ACM219_00620 [XOY84396.2]
GT26
  ACM219_07525 (WecG) [XSS74940.1]
GT28
  ACM219_01835 (MurG) [XSS75066.1]
GT30
  ACM219_11810 (WaaA) [XOY84259.1]
GT32
  ACM219_07690 [XOY83626.1]
GT35
  ACM219_04635 [XOY85042.1]
  ACM219_01725 (GlgP) [XSS75072.1]
GT51
  ACM219_07540 (MrcB) [XOY83604.1]
  ACM219_02455 (MtgA) [XOY84687.1]
  ACM219_01015 [XSS75087.1]
GT52
  ACM219_01340 [XOY84514.1]
  ACM219_00615 [XOY84395.2]
GT56
  ACM219_07535 [XOY83603.1]
GT119
  ACM219_08585 (RodA) [XOY83753.1]
  ACM219_01830 (FtsW) [XSS75067.1]
GT120
  ACM219_07530 (WzyE) [XOY83602.1]
GT129
  ACM219_00625 [XOY84397.1]
CE9
  ACM219_11960 (NagA) [XOY84285.1]
CE11
  ACM219_01865 (LpxC) [XOY84593.1]
CBM48+GH13
  ACM219_02640 (GlgB) [XOY84718.2]
  ACM219_02645 (GlgX) [XOY84719.2]
CBM50
  ACM219_07775 [XOY83642.1]
  ACM219_00590 [XOY84391.1]
  ACM219_07770 (NlpD) [XOY83641.1]

Name of this entry: Glaesserella parasuis LSR002.